A KEGG organism pathway
Organism: Parascardovia denticolens (Prokaryotes > Bacteria > Actinomycetota > Parascardovia)
Derived from the reference map by orthology, which does not show that the pathway is active here.

[Genes]
PSDT_0646: putative DNA polymerase III epsilon subunit [K02342; EC 2.7.7.7]
PSDT_0433: DNA polymerase III alpha subunit [K02337; EC 2.7.7.7]
PSDT_0111: DNA polymerase III gamma and tau subunits [K02343; EC 2.7.7.7]
PSDT_0126: DNA polymerase III delta' subunit [K02341; EC 2.7.7.7]
PSDT_0562: DNA polymerase III delta subunit [K02340; EC 2.7.7.7]
PSDT_0003: DNA polymerase III beta subunit [K02338; EC 2.7.7.7]
PSDT_1446: replicative DNA helicase [K02314; EC 5.6.2.3]
PSDT_0622: DNA primase [K02316; EC 2.7.7.101]
PSDT_0142: hypothetical protein [K03111]
PSDT_0244: single-strand DNA-binding protein [K03111]
PSDT_1068: conserved hypothetical protein [K03111]
PSDT_1170: ribonuclease H [K03469; EC 3.1.26.4]
PSDT_1025: ribonuclease HII [K03470; EC 3.1.26.4]
PSDT_0923: DNA polymerase I [K02335; EC 2.7.7.7]
PSDT_0985: DNA ligase [K01972; EC 6.5.1.2]

Name of this pathway: DNA replication - Parascardovia denticolens
KEGG pathway pdo03030
Class: Genetic Information Processing > Replication and repair
